Gut microbiome atlas model msp_0918: Streptomycin biosynthesis
Organism: unclassified Prevotella (metagenomic species pangenome msp_0918)
8 reactions.
The model file names no subsystems; reactions are grouped by the subsystem or pathway that their identifiers have in BiGG, VMH, KEGG or MetaCyc, so a group may be only a fragment of its pathway.

1. ATP:D-glucose 6-phosphotransferase, EC 2.7.1.1, 2.7.1.2
   ATP + D-Glucose => ADP + D-glucose-6-phosphate  (cytosol)

2. 1D-myo-inositol-3-phosphate lyase (isomerizing), EC 5.5.1.4
   D-glucose-6-phosphate <=> Inositol 3-phosphate  (cytosol)

3. 1D-myo-Inositol 3-phosphate phosphahydrolase, EC 3.1.3.25
   H2O + Inositol 3-phosphate => Phosphate + H+ + L-Inositol  (cytosol)

4. myo-Inositol:NAD+ 2-oxidoreductase, EC 1.1.1.18
   NADH + H+ + 2-Inosose => NAD + L-Inositol  (cytosol)

5. dTTP:alpha-D-glucose-1-phosphate thymidylyltransferase, EC 2.7.7.24, 2.7.7.33
   Glucose-1-phosphate + TTP <=> PPi + dTDPglucose  (cytosol)

6. dTDPglucose 4,6-hydro-lyase, EC 4.2.1.46
   dTDPglucose => H2O + dTDP-4-oxo-6-deoxy-D-glucose  (cytosol)

7. dTDP-4-dehydro-6-deoxy-D-glucose 3,5-epimerase, EC 5.1.3.13
   dTDP-4-oxo-6-deoxy-D-glucose <=> dTDP-4-oxo-L-rhamnose  (cytosol)

8. dTDP-6-deoxy-L-mannose:NADP+ 4-oxidoreductase, EC 1.1.1.133
   NADPH + H+ + dTDP-4-oxo-L-rhamnose => NADP + dTDP-rhamnose  (cytosol)